Organism: Aquilegia oxysepala
Source: MapMan bin assignment (PLAZA 5.0)

Genes assigned to this bin (1):
- Aqoxy7G04086

MapMan bin: Photosynthesis > photophosphorylation > photosystem I > LHC-I complex > component LHCa6
Identifier: 1.1.4.1.6
Parent bin: Photosynthesis > photophosphorylation > photosystem I > LHC-I complex
